Heme O biosynthesis in Planctopirus ephydatiae

Class: Porphyrin-containing compound metabolism. Proteins placed by automatic annotation (unreviewed entries).

Sub-pathway: heme O from protoheme
Step 1 of 1: heme o synthase (EC 2.5.1.141). Genes: ctaB (Spb1_37120, A0A518GT44)
  heme b + (2E,6E)-farnesyl diphosphate + H2O = Fe(II)-heme o + diphosphate [RHEA:28070]
